Enterococcus cecorum isolate CIRMBP-1246

Carbohydrate-active enzymes of this genome, by CAZy family (locus or protein name [GenBank protein]).
Taxonomy ID: 44008
Lineage: cellular organisms; Bacteria; Bacillati; Bacillota; Bacilli; Lactobacillales; Enterococcaceae; Enterococcus
Glycoside Hydrolases (GH) in 39 proteins; GlycosylTransferases (GT) in 25 proteins; Polysaccharide Lyases (PL) in 1 proteins; Carbohydrate Esterases (CE) in 2 proteins; Carbohydrate-Binding Modules (CBM) in 11 proteins

GH1 (11): CIRMBP1246_01815 [CAI3412182.1]; CIRMBP1246_02267 [CAI3454101.1]; CIRMBP1246_02060 (fragment) [CAI3435364.1]; CIRMBP1246_01822 (fragment) [CAI3412885.1]; CIRMBP1246_01823 (fragment) [CAI3412973.1]; CIRMBP1246_02059 (fragment) [CAI3435290.1]; CIRMBP1246_00499 [CAI3284395.1]; CIRMBP1246_00035 [CAI3252292.1]; CIRMBP1246_00056 [CAI3253943.1]; CIRMBP1246_00506 (Ascb_1) [CAI3285001.1]; CIRMBP1246_00874 (Ascb_2) [CAI3314406.1]
GH2 (1): CIRMBP1246_02134 (UidA) [CAI3442064.1]
GH3 (1): CIRMBP1246_02128 [CAI3441546.1]
GH4 (2): CIRMBP1246_00118 [CAI3258349.1]; CIRMBP1246_00034 [CAI3252206.1]
GH13 (5): CIRMBP1246_02124 [CAI3441073.1]; CIRMBP1246_01316 [CAI3359806.1]; CIRMBP1246_00573 (GtfA) [CAI3290439.1]; CIRMBP1246_01641 [CAI3393555.1]; CIRMBP1246_01642 [CAI3393658.1]
GH13+CBM20 (1): CIRMBP1246_00207 [CAI3262780.1]
GH23 (3): CIRMBP1246_00046 [CAI3253214.1]; CIRMBP1246_01491 [CAI3378442.1]; CIRMBP1246_00729 [CAI3302820.1]
GH32 (2): CIRMBP1246_01656 [CAI3395153.1]; CIRMBP1246_01165 [CAI3343455.1]
GH35 (1): CIRMBP1246_00344 [CAI3272631.1]
GH36 (1): CIRMBP1246_00572 [CAI3290393.1]
GH65 (2): CIRMBP1246_02046 [CAI3434485.1]; CIRMBP1246_01920 [CAI3421446.1]
GH73 (1): CIRMBP1246_01096 [CAI3336856.1]
GH73+CBM50+CBM50+CBM50+CBM50+CBM50+CBM50 (1): CIRMBP1246_00217 [CAI3263495.1]
GH88 (1): CIRMBP1246_00337 [CAI3271991.1]
GH154 (1): CIRMBP1246_00342 [CAI3272510.1]
GH170 (1): CIRMBP1246_00033 [CAI3252112.1]
GT2 (7): CIRMBP1246_02245 [CAI3451913.1]; CIRMBP1246_02061 [CAI3435433.1]; CIRMBP1246_01439 [CAI3373646.1]; CIRMBP1246_01438 [CAI3373586.1]; CIRMBP1246_01414 [CAI3370835.1]; CIRMBP1246_01425 [CAI3372127.1]; CIRMBP1246_01440 [CAI3373828.1]
GT2+GT4 (1): CIRMBP1246_01427 [CAI3372323.1]
GT4 (4): CIRMBP1246_01390 [CAI3368087.1]; CIRMBP1246_01426 [CAI3372233.1]; CIRMBP1246_00476 [CAI3282932.1]; CIRMBP1246_00511 [CAI3285490.1]
GT5 (1): CIRMBP1246_01318 (GlgA) [CAI3359826.1]
GT8 (1): CIRMBP1246_01339 [CAI3362177.1]
GT28 (1): CIRMBP1246_01673 (MurG) [CAI3396791.1]
GT35 (1): CIRMBP1246_01317 [CAI3359810.1]
GT51 (3): CIRMBP1246_01960 [CAI3425289.1]; CIRMBP1246_00864 [CAI3313661.1]; CIRMBP1246_01181 [CAI3344718.1]
GT56 (1): CIRMBP1246_00483 [CAI3283308.1]
GT119 (2): CIRMBP1246_01123 [CAI3339235.1]; CIRMBP1246_00306 [CAI3270027.1]
GTnc (2): CIRMBP1246_00478 [CAI3283087.1]; CIRMBP1246_01423 [CAI3371982.1]
CE4 (1): CIRMBP1246_02228 [CAI3449875.1]
CE9 (1): CIRMBP1246_01093 (NagA) [CAI3336503.1]
CBM34+GH13 (2): CIRMBP1246_00203 [CAI3262566.1]; CIRMBP1246_01643 [CAI3393726.1]
CBM40+GH33 (1): CIRMBP1246_02196 [CAI3448366.1]
CBM48+GH13 (1): CIRMBP1246_01321 (GlgB) [CAI3360043.1]
CBM50 (3): CIRMBP1246_01290 [CAI3357096.1]; CIRMBP1246_01474 [CAI3376839.1]; CIRMBP1246_00714 [CAI3301198.1]
CBM50+CBM50+CBM50+CBM50+CBM50 (1): CIRMBP1246_00737 [CAI3303768.1]
CBM70+PL8 (1): CIRMBP1246_00018 [CAI3251005.1]